Amino acid metabolism > biosynthesis > glutamate family > glutamate-derived amino acids > ornithine
Dioscorea dumetorum, MapMan bin assignment (PLAZA 5.0)

Identifier: 4.1.1.1.1
Parent bin: Amino acid metabolism > biosynthesis > glutamate family > glutamate-derived amino acids
Child terms with annotated genes: Amino acid metabolism > biosynthesis > glutamate family > glutamate-derived amino acids > ornithine > N-acetylglutamate synthase (4); Amino acid metabolism > biosynthesis > glutamate family > glutamate-derived amino acids > ornithine > N-acetylglutamate kinase (2); Amino acid metabolism > biosynthesis > glutamate family > glutamate-derived amino acids > ornithine > N-acetylglutamate-5-phosphate reductase (2); Amino acid metabolism > biosynthesis > glutamate family > glutamate-derived amino acids > ornithine > N2-acetylornithine aminotransferase (1); Amino acid metabolism > biosynthesis > glutamate family > glutamate-derived amino acids > ornithine > N2-acetylornithine:glutamate acetyltransferase (1); Amino acid metabolism > biosynthesis > glutamate family > glutamate-derived amino acids > ornithine > N2-acetylornithine deacetylase (2)

Amino acid metabolism > biosynthesis > glutamate family > glutamate-derived amino acids > ornithine > N-acetylglutamate synthase (4):
DDU144G0004, DDU146G0007, DDU407G0454, DDU801G0333

Amino acid metabolism > biosynthesis > glutamate family > glutamate-derived amino acids > ornithine > N-acetylglutamate kinase (2):
DDU102G0115, DDU598G0002

Amino acid metabolism > biosynthesis > glutamate family > glutamate-derived amino acids > ornithine > N-acetylglutamate-5-phosphate reductase (2):
DDU565G0112, DDU766G0003

Amino acid metabolism > biosynthesis > glutamate family > glutamate-derived amino acids > ornithine > N2-acetylornithine aminotransferase (1):
DDU479G0260

Amino acid metabolism > biosynthesis > glutamate family > glutamate-derived amino acids > ornithine > N2-acetylornithine:glutamate acetyltransferase (1):
DDU256G0301

Amino acid metabolism > biosynthesis > glutamate family > glutamate-derived amino acids > ornithine > N2-acetylornithine deacetylase (2):
- DDU359G0042
- DDU613G0324
